One subsystem of AGORA2 Peptoniphilus obesi ph1, a genome-scale metabolic model of Peptoniphilus obesi ph1, version 2.01: 7 reactions and 7 genes.
Reactions are grouped by the subsystem they have in other AGORA2 strains.

1. glutamate racemase, EC 5.1.1.3
   D-Glutamate <=> L-glutamate  (cytoplasm)
   Genes: HGPB_RS08190 or HGPB_RS02240
   MetaNetX MNXR31606

2. Glutamine Synthetase, EC 6.3.1.2
   ATP + L-glutamate + Ammonium => ADP + L-glutamine + H+ + phosphate  (cytoplasm)
   Genes: HGPB_RS07810
   Rhea 16172; KEGG R00253; MetaNetX MNXR100024

3. glutaminase, EC 1.4.1.13, 1.4.7.1, 3.5.1.2, 3.5.1.38, 4.3.3.6, 6.3.4.2, 6.3.5.2, 6.3.5.4, 6.3.5.5
   L-glutamine + H2O => L-glutamate + Ammonium  (cytoplasm)
   Genes: HGPB_RS01895
   Rhea 15892; KEGG R00256; MetaNetX MNXR100030

4. glutamate dehydrogenase (NAD), EC 1.4.1.4
   L-glutamate + H2O + NAD+ => 2-Oxoglutarate + H+ + NADH + Ammonium  (cytoplasm)
   Genes: HGPB_RS02575
   MetaNetX MNXR82979

5. L-Glutamate:NADP+ oxidoreductase (transaminating), EC 1.4.1.13
   2 L-glutamate + NADP+ <=> 2-Oxoglutarate + L-glutamine + H+ + NADPH  (cytoplasm)
   Genes: unknown gene and HGPB_RS04900
   MetaNetX MNXR31609

6. 1-pyrroline-5-carboxylate dehydrogenase, EC 1.5.1.12
   1-Pyrroline-5-carboxylate + 2 H2O + NAD+ => L-glutamate + H+ + NADH  (cytoplasm)
   Genes: HGPB_RS03345
   MetaNetX MNXR69619

7. 1-pyrroline-5-carboxylate dehydrogenase, EC 1.5.1.12
   L-Glutamate 5-semialdehyde + H2O + NAD+ => L-glutamate + 2 H+ + NADH  (cytoplasm)
   Genes: HGPB_RS03345
   MetaNetX MNXR32297

Subsystem: Glutamate metabolism